Tetrahydrofolate interconversion in Paraburkholderia lacunae

Class: One-carbon metabolism. Proteins placed by automatic annotation (unreviewed entries).

Member: glycine hydroxymethyltransferase (EC 2.1.2.1). Genes: glyA (DLM46_38420, A0A370MV60), glyA (DLM46_38250, A0A370MV96), glyA (DLM46_34105, A0A370MXV1), glyA (DLM46_23270, A0A370N3Z7), glyA (DLM46_22135, A0A370N4X2)
  (6R)-5,10-methylene-5,6,7,8-tetrahydrofolate + glycine + H2O = (6S)-5,6,7,8-tetrahydrofolate + L-serine [RHEA:15481]
Member: methylenetetrahydrofolate reductase (NADH) (EC 1.5.1.54); methylenetetrahydrofolate reductase [NAD(P)H] (EC 1.5.1.20). Genes: metF (DLM46_15450, A0A370N816)
  (6S)-5-methyl-5,6,7,8-tetrahydrofolate + NAD(+) = (6R)-5,10-methylene-5,6,7,8-tetrahydrofolate + NADH + H(+) [RHEA:19821]
Member: methenyltetrahydrofolate cyclohydrolase (EC 3.5.4.9); methylenetetrahydrofolate dehydrogenase (NADP(+)) (EC 1.5.1.5). Genes: folD (DLM46_24995, A0A370N314)
  (6R)-5,10-methenyltetrahydrofolate + H2O = (6R)-10-formyltetrahydrofolate + H(+) [RHEA:23700]
  (6R)-5,10-methylene-5,6,7,8-tetrahydrofolate + NADP(+) = (6R)-5,10-methenyltetrahydrofolate + NADPH [RHEA:22812]
